Pathway: Lipoic acid metabolism - Balaenoptera acutorostrata scammoni (minke whale)
KEGG pathway bacu00785
Organism: Balaenoptera acutorostrata scammoni (minke whale) (Eukaryotes > Animals > Mammals > Artiodactyla)
Genes are placed on KEGG's reference pathway by orthology. The organism may not use every step.
Class: Metabolism > Metabolism of cofactors and vitamins

[Pyruvate oxidation, pyruvate => acetyl-CoA (module M00307, complete in this genome)]
Step 1: Pyruvate + Thiamin diphosphate => 2-(alpha-Hydroxyethyl)thiamine diphosphate. Pyruvate + Thiamin diphosphate <=> 2-(alpha-Hydroxyethyl)thiamine diphosphate + CO2 (R00014, EC 1.2.4.1). Catalysed by pyruvate dehydrogenase E1 component subunit alpha: PDHA1 (103016773); pyruvate dehydrogenase E1 component subunit beta: PDHB (103021119).
Step 2: 2-(alpha-Hydroxyethyl)thiamine diphosphate + Enzyme N6-(lipoyl)lysine <=> [Dihydrolipoyllysine-residue acetyltransferase] S-acetyldihydrolipoyllysine + Thiamin diphosphate (R03270, EC 1.2.4.1). Catalysed by pyruvate dehydrogenase E1 component subunit alpha: PDHA1; pyruvate dehydrogenase E1 component subunit beta: PDHB.
Step 3: [Dihydrolipoyllysine-residue acetyltransferase] S-acetyldihydrolipoyllysine => Acetyl-CoA + Enzyme N6-(dihydrolipoyl)lysine. Acetyl-CoA + Enzyme N6-(dihydrolipoyl)lysine <=> CoA + [Dihydrolipoyllysine-residue acetyltransferase] S-acetyldihydrolipoyllysine (R02569, EC 2.3.1.12). Catalysed by pyruvate dehydrogenase E2 component (dihydrolipoyllysine-residue acetyltransferase): DLAT (103015825).
- Alternative to steps 1-3: Pyruvate => Acetyl-CoA. Pyruvate + CoA + NAD+ <=> Acetyl-CoA + CO2 + NADH + H+ (R00209, EC 1.2.1.104). Catalysed by pyruvate dehydrogenase E1 component subunit alpha: PDHA1; pyruvate dehydrogenase E1 component subunit beta: PDHB; dihydrolipoyl dehydrogenase: DLD (103021007); pyruvate dehydrogenase E2 component (dihydrolipoyllysine-residue acetyltransferase): DLAT.
Step 4: Enzyme N6-(dihydrolipoyl)lysine <=> Enzyme N6-(lipoyl)lysine. Enzyme N6-(dihydrolipoyl)lysine + NAD+ <=> Enzyme N6-(lipoyl)lysine + NADH + H+ (R07618, EC 1.8.1.4). Catalysed by dihydrolipoyl dehydrogenase: DLD.

[Glycine cleavage system (module M00621, complete in this genome)]
Step 1: Glycine + Lipoylprotein <=> [Protein]-S8-aminomethyldihydrolipoyllysine + CO2 (R03425, EC 1.4.4.2). Catalysed by glycine cleavage system P protein (glycine dehydrogenase): GLDC (103006907).
Step 2: [Protein]-S8-aminomethyldihydrolipoyllysine + Tetrahydrofolate <=> Dihydrolipoylprotein + 5,10-Methylenetetrahydrofolate + Ammonia (R04125, EC 2.1.2.10). Catalysed by glycine cleavage system T protein (aminomethyltransferase): AMT (103018889).
Step 3: Dihydrolipoylprotein <=> Lipoylprotein. Dihydrolipoylprotein + NAD+ <=> Lipoylprotein + NADH + H+ (R03815, EC 1.8.1.4). Catalysed by dihydrolipoyl dehydrogenase: DLD.
Step 4: From the substrate of step 2: Glycine + Tetrahydrofolate => Ammonia + 5,10-Methylenetetrahydrofolate. Glycine + Tetrahydrofolate + NAD+ <=> 5,10-Methylenetetrahydrofolate + Ammonia + CO2 + NADH + H+ (R01221, EC 1.4.1.27). Catalysed by glycine cleavage system P protein (glycine dehydrogenase): GLDC; dihydrolipoyl dehydrogenase: DLD; glycine cleavage system T protein (aminomethyltransferase): AMT; glycine cleavage system H protein: GCSH (103015867).

[Lipoic acid biosynthesis, animals and bacteria, octanoyl-ACP => dihydrolipoyl-H => dihydrolipoyl-E2 (module M00883, complete in this genome)]
Step 1: Octanoyl-[acp] => [Glycine cleavage system H]-N6-octanoyl-L-lysine. Octanoyl-[acp] + Glycine cleavage system H <=> [Glycine cleavage system H]-N6-octanoyl-L-lysine + Acyl-carrier protein (R12428, EC 2.3.1.181). Catalysed by lipoyl(octanoyl) transferase 2: LIPT2 (102998128).
Step 2: [Glycine cleavage system H]-N6-octanoyl-L-lysine => Dihydrolipoylprotein. [Glycine cleavage system H]-N6-octanoyl-L-lysine + [Fe-S] cluster scaffold protein carrying a [4Fe-4S]2+ cluster + 2 S-Adenosyl-L-methionine + 2 Reduced [2Fe-2S] ferredoxin + 8 H+ <=> Dihydrolipoylprotein + [Fe-S] cluster scaffold protein + 2 Hydrogen sulfide + 4 Fe2+ + 2 L-Methionine + 2 5'-Deoxyadenosine + 2 Oxidized [2Fe-2S] ferredoxin (R12424, EC 2.8.1.8). Catalysed by lipoyl synthase: LIAS (103017530).
Step 3: Dihydrolipoylprotein => Enzyme N6-(dihydrolipoyl)lysine. Dihydrolipoylprotein + Lipoyl-carrier protein E2 <=> Glycine cleavage system H + Enzyme N6-(dihydrolipoyl)lysine (R12432, EC 2.3.1.204). Catalysed by lipoyltransferase 1: LIPT1 (103008154).

[Lipoic acid biosynthesis, plants and bacteria, octanoyl-ACP => dihydrolipoyl-E2/H (module M00881, partly present)]
Step 1: Octanoyl-[acp] => [Lipoyl-carrier protein E2]-N6-octanoyl-L-lysine. Octanoyl-[acp] + Lipoyl-carrier protein E2 <=> [Lipoyl-carrier protein E2]-N6-octanoyl-L-lysine + Acyl-carrier protein (R12427, EC 2.3.1.181). Catalysed by lipoyltransferase 1: LIPT1.
Step 2: [Lipoyl-carrier protein E2]-N6-octanoyl-L-lysine => Enzyme N6-(dihydrolipoyl)lysine. [Lipoyl-carrier protein E2]-N6-octanoyl-L-lysine + [Fe-S] cluster scaffold protein carrying a [4Fe-4S]2+ cluster + 2 S-Adenosyl-L-methionine + 2 Reduced [2Fe-2S] ferredoxin + 8 H+ <=> Enzyme N6-(dihydrolipoyl)lysine + [Fe-S] cluster scaffold protein + 2 Hydrogen sulfide + 4 Fe2+ + 2 L-Methionine + 2 5'-Deoxyadenosine + 2 Oxidized [2Fe-2S] ferredoxin (R12423, EC 2.8.1.8). Catalysed by lipoyl synthase: LIAS.
Step 3: From the substrate of step 1: Octanoyl-[acp] => [Glycine cleavage system H]-N6-octanoyl-L-lysine. Reaction R12428 (LIPT2), as in step 1 of module M00883.
Step 4: [Glycine cleavage system H]-N6-octanoyl-L-lysine => Dihydrolipoylprotein. Reaction R12424 (LIAS), as in step 2 of module M00883.

[Further reactions]
- Links Enzyme N6-(dihydrolipoyl)lysine + 2-Methylpropanoyl-CoA and [Dihydrolipoyllysine-residue (2-methylpropanoyl)transferase] S-(2-methylpropanoyl)dihydrolipoyllysine. 2-Methylpropanoyl-CoA + Enzyme N6-(dihydrolipoyl)lysine <=> CoA + [Dihydrolipoyllysine-residue (2-methylpropanoyl)transferase] S-(2-methylpropanoyl)dihydrolipoyllysine (R02662, EC 2.3.1.168). Catalysed by 2-oxoisovalerate dehydrogenase E2 component (dihydrolipoyl transacylase): DBT (103003529).
- Links Enzyme N6-(dihydrolipoyl)lysine + (S)-2-Methylbutanoyl-CoA and [Dihydrolipoyllysine-residue (2-methylpropanoyl)transferase] S-(2-methylbutanoyl)dihydrolipoyllysine. (S)-2-Methylbutanoyl-CoA + Enzyme N6-(dihydrolipoyl)lysine <=> CoA + [Dihydrolipoyllysine-residue (2-methylpropanoyl)transferase] S-(2-methylbutanoyl)dihydrolipoyllysine (R03174, EC 2.3.1.168). Catalysed by 2-oxoisovalerate dehydrogenase E2 component (dihydrolipoyl transacylase): DBT.
- Links Enzyme N6-(dihydrolipoyl)lysine + 3-Methylbutanoyl-CoA and [Dihydrolipoyllysine-residue (2-methylpropanoyl)transferase] S-(3-methylbutanoyl)dihydrolipoyllysine. 3-Methylbutanoyl-CoA + Enzyme N6-(dihydrolipoyl)lysine <=> CoA + [Dihydrolipoyllysine-residue (2-methylpropanoyl)transferase] S-(3-methylbutanoyl)dihydrolipoyllysine (R04097, EC 2.3.1.168). Catalysed by 2-oxoisovalerate dehydrogenase E2 component (dihydrolipoyl transacylase): DBT.
- 2-Oxoglutarate + Thiamin diphosphate => 3-Carboxy-1-hydroxypropyl-ThPP. 2-Oxoglutarate + Thiamin diphosphate <=> 3-Carboxy-1-hydroxypropyl-ThPP + CO2 (R00621, EC 1.2.4.2). Catalysed by 2-oxoglutarate dehydrogenase E1 component: OGDH (103003053), OGDHL (103016698).
- 3-Carboxy-1-hydroxypropyl-ThPP + Enzyme N6-(lipoyl)lysine <=> [Dihydrolipoyllysine-residue succinyltransferase] S-succinyldihydrolipoyllysine + Thiamin diphosphate (R03316, EC 1.2.4.2). Catalysed by 2-oxoglutarate dehydrogenase E1 component: OGDH, OGDHL.
- Links Thiamin diphosphate + 3-Methyl-2-oxobutanoic acid and 2-Methyl-1-hydroxypropyl-ThPP. 3-Methyl-2-oxobutanoic acid + Thiamin diphosphate <=> 2-Methyl-1-hydroxypropyl-ThPP + CO2 (R07599, EC 1.2.4.4). Catalysed by 2-oxoisovalerate dehydrogenase E1 component subunit alpha: BCKDHA (103004548); 2-oxoisovalerate dehydrogenase E1 component subunit beta: BCKDHB (103010716).
- Links 2-Methyl-1-hydroxypropyl-ThPP + Enzyme N6-(lipoyl)lysine and Thiamin diphosphate + [Dihydrolipoyllysine-residue (2-methylpropanoyl)transferase] S-(2-methylpropanoyl)dihydrolipoyllysine. 2-Methyl-1-hydroxypropyl-ThPP + Enzyme N6-(lipoyl)lysine <=> [Dihydrolipoyllysine-residue (2-methylpropanoyl)transferase] S-(2-methylpropanoyl)dihydrolipoyllysine + Thiamin diphosphate (R07600, EC 1.2.4.4). Catalysed by 2-oxoisovalerate dehydrogenase E1 component subunit alpha: BCKDHA; 2-oxoisovalerate dehydrogenase E1 component subunit beta: BCKDHB.
- Links Thiamin diphosphate + 4-Methyl-2-oxopentanoate and 3-Methyl-1-hydroxybutyl-ThPP. 4-Methyl-2-oxopentanoate + Thiamin diphosphate <=> 3-Methyl-1-hydroxybutyl-ThPP + CO2 (R07601, EC 1.2.4.4). Catalysed by 2-oxoisovalerate dehydrogenase E1 component subunit alpha: BCKDHA; 2-oxoisovalerate dehydrogenase E1 component subunit beta: BCKDHB.
- Links 3-Methyl-1-hydroxybutyl-ThPP + Enzyme N6-(lipoyl)lysine and Thiamin diphosphate + [Dihydrolipoyllysine-residue (2-methylpropanoyl)transferase] S-(3-methylbutanoyl)dihydrolipoyllysine. 3-Methyl-1-hydroxybutyl-ThPP + Enzyme N6-(lipoyl)lysine <=> [Dihydrolipoyllysine-residue (2-methylpropanoyl)transferase] S-(3-methylbutanoyl)dihydrolipoyllysine + Thiamin diphosphate (R07602, EC 1.2.4.4). Catalysed by 2-oxoisovalerate dehydrogenase E1 component subunit alpha: BCKDHA; 2-oxoisovalerate dehydrogenase E1 component subunit beta: BCKDHB.
- Links Thiamin diphosphate + (S)-3-Methyl-2-oxopentanoic acid and 2-Methyl-1-hydroxybutyl-ThPP. (S)-3-Methyl-2-oxopentanoic acid + Thiamin diphosphate <=> 2-Methyl-1-hydroxybutyl-ThPP + CO2 (R07603, EC 1.2.4.4). Catalysed by 2-oxoisovalerate dehydrogenase E1 component subunit alpha: BCKDHA; 2-oxoisovalerate dehydrogenase E1 component subunit beta: BCKDHB.
- Links 2-Methyl-1-hydroxybutyl-ThPP + Enzyme N6-(lipoyl)lysine and Thiamin diphosphate + [Dihydrolipoyllysine-residue (2-methylpropanoyl)transferase] S-(2-methylbutanoyl)dihydrolipoyllysine. 2-Methyl-1-hydroxybutyl-ThPP + Enzyme N6-(lipoyl)lysine <=> [Dihydrolipoyllysine-residue (2-methylpropanoyl)transferase] S-(2-methylbutanoyl)dihydrolipoyllysine + Thiamin diphosphate (R07604, EC 1.2.4.4). Catalysed by 2-oxoisovalerate dehydrogenase E1 component subunit alpha: BCKDHA; 2-oxoisovalerate dehydrogenase E1 component subunit beta: BCKDHB.
- Thiamin diphosphate + 2-Oxoadipate => 4-Carboxy-1-hydroxybutyryl-ThPP. 2-Oxoadipate + Thiamin diphosphate <=> 4-Carboxy-1-hydroxybutyryl-ThPP + CO2 (R13166, EC 1.2.4.-). Catalysed by 2-oxoadipate dehydrogenase E1 component: DHTKD1 (103016269).
- 4-Carboxy-1-hydroxybutyryl-ThPP + Enzyme N6-(lipoyl)lysine <=> [Dihydrolipoyllysine-residue succinyltransferase] S-glutaryldihydrolipoyllysine + Thiamin diphosphate (R13167, EC 1.2.4.-). Catalysed by 2-oxoadipate dehydrogenase E1 component: DHTKD1.
- [Dihydrolipoyllysine-residue succinyltransferase] S-glutaryldihydrolipoyllysine => Enzyme N6-(dihydrolipoyl)lysine + Glutaryl-CoA. Glutaryl-CoA + Enzyme N6-(dihydrolipoyl)lysine <=> CoA + [Dihydrolipoyllysine-residue succinyltransferase] S-glutaryldihydrolipoyllysine (R02571, EC 2.3.1.61). Catalysed by 2-oxoglutarate dehydrogenase E2 component (dihydrolipoamide succinyltransferase): DLST (103017006).
- [Dihydrolipoyllysine-residue succinyltransferase] S-succinyldihydrolipoyllysine => Succinyl-CoA + Enzyme N6-(dihydrolipoyl)lysine. Succinyl-CoA + Enzyme N6-(dihydrolipoyl)lysine <=> CoA + [Dihydrolipoyllysine-residue succinyltransferase] S-succinyldihydrolipoyllysine (R02570, EC 2.3.1.61). Catalysed by 2-oxoglutarate dehydrogenase E2 component (dihydrolipoamide succinyltransferase): DLST.
- (R)-Lipoate => Lipoyl-AMP. ATP + (R)-Lipoate <=> Diphosphate + Lipoyl-AMP (R07770, EC 6.3.1.20). Catalysed by medium-chain acyl-CoA ligase / lipoate-activating enzyme: LOC102997916 (102997916), LOC102999573 (102999573), 103005605, 103020396.
- Lipoyl-AMP => Enzyme N6-(lipoyl)lysine. Lipoyl-AMP + Lipoyl-carrier protein E2 <=> Enzyme N6-(lipoyl)lysine + AMP (R12450). Catalysed by lipoyltransferase 1: LIPT1.

[Modules complete in this genome]
- Glycine cleavage system (M00621)
- Pyruvate oxidation, pyruvate => acetyl-CoA (M00307)
- Lipoic acid biosynthesis, eukaryotes, octanoyl-ACP => dihydrolipoyl-H (M00882)
- Lipoic acid biosynthesis, animals and bacteria, octanoyl-ACP => dihydrolipoyl-H => dihydrolipoyl-E2 (M00883)
